Glutamine biosynthesis in Simkania negevensis Z

Genome GCF_000237205.1 (Chlamydiota); 1 of 6 orthologous groups present.

- GdhA, Glutamate dehydrogenase (COG0334; EC 1.4.1.2;EC 1.4.1.4): SNE_RS03120 (WP_013942874.1, 371 aa), SNE_RS11160 (WP_041419093.1, 360 aa)
  L-glutamate + NAD(+) + H2O = 2-oxoglutarate + NH4(+) + NADH + H(+); L-glutamate + NADP(+) + H2O = 2-oxoglutarate + NH4(+) + NADPH + H(+)
Not found in this genome: GlnA (COG0174), GltB1 (COG0067), GltB2 (COG0069), GltB3 (COG0070), GltD (COG0493)
